# Vesicle trafficking > post-Golgi trafficking > vesicle tethering > HOPS/CORVET tethering complexes

Organism: Oryza sativa ssp. indica
Source: MapMan bin assignment (PLAZA 5.0)

Vesicle trafficking > post-Golgi trafficking > vesicle tethering > HOPS/CORVET tethering complexes > component VPS11 (1):
- OsR498G0408403100.01

Vesicle trafficking > post-Golgi trafficking > vesicle tethering > HOPS/CORVET tethering complexes > component VPS16/VCL1 (1):
- OsR498G0101716900.01

Vesicle trafficking > post-Golgi trafficking > vesicle tethering > HOPS/CORVET tethering complexes > component VPS18 (1):
- OsR498G0815307700.01

Vesicle trafficking > post-Golgi trafficking > vesicle tethering > HOPS/CORVET tethering complexes > component VPS33 (1):
OsR498G0407761600.01

Vesicle trafficking > post-Golgi trafficking > vesicle tethering > HOPS/CORVET tethering complexes > HOPS-specific component VPS39 (1):
OsR498G0306930600.01

Vesicle trafficking > post-Golgi trafficking > vesicle tethering > HOPS/CORVET tethering complexes > HOPS-specific component VPS41/VAM2 (1):
OsR498G0407700300.01

Vesicle trafficking > post-Golgi trafficking > vesicle tethering > HOPS/CORVET tethering complexes > CORVET-specific component VPS3 (1):
- OsR498G0509566500.01

Vesicle trafficking > post-Golgi trafficking > vesicle tethering > HOPS/CORVET tethering complexes > CORVET-specific component VPS8 (1):
OsR498G0202876300.01

Identifier: 22.3.4.9
Parent bin: Vesicle trafficking > post-Golgi trafficking > vesicle tethering
Child terms with annotated genes: Vesicle trafficking > post-Golgi trafficking > vesicle tethering > HOPS/CORVET tethering complexes > component VPS11 (1); Vesicle trafficking > post-Golgi trafficking > vesicle tethering > HOPS/CORVET tethering complexes > component VPS16/VCL1 (1); Vesicle trafficking > post-Golgi trafficking > vesicle tethering > HOPS/CORVET tethering complexes > component VPS18 (1); Vesicle trafficking > post-Golgi trafficking > vesicle tethering > HOPS/CORVET tethering complexes > component VPS33 (1); Vesicle trafficking > post-Golgi trafficking > vesicle tethering > HOPS/CORVET tethering complexes > HOPS-specific component VPS39 (1); Vesicle trafficking > post-Golgi trafficking > vesicle tethering > HOPS/CORVET tethering complexes > HOPS-specific component VPS41/VAM2 (1); Vesicle trafficking > post-Golgi trafficking > vesicle tethering > HOPS/CORVET tethering complexes > CORVET-specific component VPS3 (1); Vesicle trafficking > post-Golgi trafficking > vesicle tethering > HOPS/CORVET tethering complexes > CORVET-specific component VPS8 (1)
